Protein modification > phosphorylation > TKL protein kinase superfamily > LRR-VI protein kinase families > protein kinase (LRR-VI-1)
Solanum tuberosum, MapMan bin assignment (PLAZA 5.0)

Identifier: 18.4.1.6.1
Parent bin: Protein modification > phosphorylation > TKL protein kinase superfamily > LRR-VI protein kinase families

Genes assigned to this bin (6):
LOC102599316, PGSC0003DMG401017953, LOC102600955, LOC102601075, LOC102600855, LOC102601034
